# Cell division > plastid division > spatial regulation > assembly factor (ARC3)

Organism: Beta vulgaris subsp. vulgaris
Source: MapMan bin assignment (MapMan store resource 534)

Genes assigned to this bin (1):
- bv6_131660_kqsk

Identifier: 13.5.2.4
Parent bin: Cell division > plastid division > spatial regulation
